A KEGG organism pathway
Organism: Vreelandella sp. SM1641 (Prokaryotes > Bacteria > other Gammaproteobacteria > Vreelandella)
Genes are placed on KEGG's reference pathway by orthology. The organism may not use every step.

Reaction sequence 1
Step 1: Uracil <=> 5,6-Dihydrouracil. 5,6-Dihydrouracil + NAD+ <=> Uracil + NADH + H+ (R00977, EC 1.3.1.1). Catalysed by dihydropyrimidine dehydrogenase (NAD+) subunit PreT: V8F66_18375; dihydropyrimidine dehydrogenase (NAD+) subunit PreA: preA (V8F66_18380).
Step 2: 5,6-Dihydrouracil <=> 3-Ureidopropionate. 5,6-Dihydrouracil + H2O <=> 3-Ureidopropionate (R02269, EC 3.5.2.2). Catalysed by dihydropyrimidinase: hydA (V8F66_18370), hydA (V8F66_19805).
Step 3: 3-Ureidopropionate <=> beta-Alanine. 3-Ureidopropionate + H2O <=> beta-Alanine + CO2 + Ammonia (R00905, EC 3.5.1.6). Catalysed by beta-ureidopropionase: V8F66_18365; beta-ureidopropionase / N-carbamoyl-L-amino-acid hydrolase: V8F66_18520, V8F66_18545, V8F66_19700.
Step 4: New starting compound: Thymine => (R)-5,6-Dihydrothymine. (R)-5,6-Dihydrothymine + NAD+ <=> Thymine + NADH + H+ (R11026, EC 1.3.1.1). Catalysed by dihydropyrimidine dehydrogenase (NAD+) subunit PreT: V8F66_18375; dihydropyrimidine dehydrogenase (NAD+) subunit PreA: preA.
Step 5: (R)-5,6-Dihydrothymine => (R)-3-Ureidoisobutyrate. (R)-5,6-Dihydrothymine + H2O <=> (R)-3-Ureidoisobutyrate (R03055, EC 3.5.2.2). Catalysed by dihydropyrimidinase: hydA.
Step 6: (R)-3-Ureidoisobutyrate => (R)-3-Amino-2-methylpropanoate. (R)-3-Ureidoisobutyrate + H2O <=> (R)-3-Amino-2-methylpropanoate + CO2 + Ammonia (R04666, EC 3.5.1.6). Catalysed by beta-ureidopropionase: V8F66_18365; beta-ureidopropionase / N-carbamoyl-L-amino-acid hydrolase: V8F66_18520, V8F66_18545, V8F66_19700.

Further reactions
Propenoyl-CoA <=> 3-Hydroxypropionyl-CoA. 3-Hydroxypropionyl-CoA <=> Propenoyl-CoA + H2O (R03045, EC 4.2.1.17). Catalysed by 3-hydroxyacyl-CoA dehydrogenase / enoyl-CoA hydratase / 3-hydroxybutyryl-CoA epimerase / enoyl-CoA isomerase: fadB (V8F66_13045).
3-Oxopropanoate => Acetyl-CoA. 3-Oxopropanoate + CoA + NAD+ <=> Acetyl-CoA + CO2 + NADH + H+ (R00705, EC 1.2.1.18, 1.2.1.27). Catalysed by malonate-semialdehyde dehydrogenase (acetylating) / methylmalonate-semialdehyde dehydrogenase: V8F66_14625, V8F66_14965, V8F66_18535.
3-Oxopropanoate => Acetyl-CoA. 3-Oxopropanoate + CoA + NADP+ <=> Acetyl-CoA + CO2 + NADPH + H+ (R00706, EC 1.2.1.18). Catalysed by malonate-semialdehyde dehydrogenase (acetylating) / methylmalonate-semialdehyde dehydrogenase: V8F66_14625, V8F66_14965, V8F66_18535.
3-Oxopropanoate <=> beta-Alanine. L-Alanine + 3-Oxopropanoate <=> Pyruvate + beta-Alanine (R00907, EC 2.6.1.18). Catalysed by beta-alanine--pyruvate transaminase: V8F66_18540.
beta-Alanine <=> 3-Oxopropanoate. beta-Alanine + 2-Oxoglutarate <=> 3-Oxopropanoate + L-Glutamate (R00908, EC 2.6.1.19, 2.6.1.55). Catalysed by 4-aminobutyrate aminotransferase: gabT (V8F66_18720); 4-aminobutyrate aminotransferase / (S)-3-amino-2-methylpropionate transaminase / 5-aminovalerate transaminase: gabT (V8F66_03500); taurine---2-oxoglutarate transaminase: V8F66_18895.
beta-Alanine => Pantothenate. ATP + (R)-Pantoate + beta-Alanine <=> AMP + Diphosphate + Pantothenate (R02473, EC 6.3.2.1). Catalysed by pantoate--beta-alanine ligase: panC (V8F66_01635).
L-Aspartate => beta-Alanine. L-Aspartate <=> beta-Alanine + CO2 (R00489, EC 4.1.1.11). Catalysed by aspartate 1-decarboxylase: panD (V8F66_01630).
Malonyl-CoA => Acetyl-CoA. Malonyl-CoA <=> Acetyl-CoA + CO2 (R00233, EC 4.1.1.9). Catalysed by malonyl-CoA decarboxylase: V8F66_18185.
3-Aminopropanal => beta-Alanine. 3-Aminopropanal + NAD+ + H2O <=> beta-Alanine + NADH + H+ (R00904, EC 1.2.1.3). Catalysed by aldehyde dehydrogenase (NAD+): V8F66_14260, V8F66_18910, V8F66_21485.
4-Aminobutyraldehyde => 4-Aminobutanoate. 4-Aminobutyraldehyde + NAD+ + H2O <=> 4-Aminobutanoate + NADH + H+ (R02549, EC 1.2.1.3). Catalysed by aldehyde dehydrogenase (NAD+): V8F66_14260, V8F66_18910, V8F66_21485.

The pathway described above: beta-Alanine metabolism - Vreelandella sp. SM1641
KEGG pathway vrs00410
Class: Metabolism > Metabolism of other amino acids

Modules complete in this genome
Pyrimidine degradation, uracil => beta-alanine, thymine => 3-aminoisobutanoate (M00046)
